Ubiquinone and other terpenoid-quinone biosynthesis in Nectria haematococca (strain 77-13-4 / ATCC MYA-4622 / FGSC 9596 / MPVI)
Subsystem of Path2Models BMID000000141329, a genome-scale metabolic model of Nectria haematococca (strain 77-13-4 / ATCC MYA-4622 / FGSC 9596 / MPVI). It holds 11 reactions and 12 genes.
The model assigns no subsystems; reactions are grouped by the KEGG pathway of their KEGG reaction, so a group may be only a fragment of its pathway. Arrows are two-way because the pipeline did not curate directions.

1. 4-Hydroxyphenylpyruvate:oxygen oxidoreductase (hydroxylating,decarboxylating), EC 1.13.11.27
   CO(2) + homogentisate <-> 3-(4-hydroxyphenyl)pyruvate + dioxygen  (intracellular)
   Genes: NECHADRAFT_32792 or NECHADRAFT_51252 or NECHADRAFT_59948

2. L-tyrosine:2-oxoglutarate aminotransferase, EC 2.6.1.1, 2.6.1.5, 2.6.1.57, 2.6.1.9
   2-oxoglutarate + L-tyrosine zwitterion <-> 3-(4-hydroxyphenyl)pyruvate + L-glutamate  (intracellular)
   Genes: NECHADRAFT_51829 or NECHADRAFT_74483 or NECHADRAFT_58177 or NECHADRAFT_80162 or NECHADRAFT_66637

3. R08773, EC 1.14.13.-
   H2O + 2-Polyprenyl-6-methoxy-1,4-benzoquinone <-> dioxygen + 2-Polyprenyl-6-methoxyphenol  (intracellular)
   Genes: NECHADRAFT_65697

4. R04982, EC 1.14.13.-
   H2O + 2-hexaprenyl-6-methoxy-1,4-benzoquinone <-> dioxygen + 2-hexaprenyl-6-methoxyphenol  (intracellular)
   Genes: NECHADRAFT_65697

5. R08775, EC 1.14.13.-
   H2O + NADP(+) + 2-Polyprenyl-3-methyl-5-hydroxy-6-methoxy-1,4-benzoquinone <-> H(+) + dioxygen + NADPH + 2-Polyprenyl-3-methyl-6-methoxy-1,4-benzoquinone  (intracellular)
   Genes: NECHADRAFT_69339

6. R08774, EC 2.1.1.201
   S-adenosyl-L-homocysteine + 2-Polyprenyl-3-methyl-6-methoxy-1,4-benzoquinone <-> S-adenosyl-L-methionine + 2-Polyprenyl-6-methoxy-1,4-benzoquinone  (intracellular)
   Genes: NECHADRAFT_58616

7. R04983, EC 2.1.1.201
   H(+) + S-adenosyl-L-homocysteine + 2-Hexaprenyl-3-methyl-6-methoxy-1,4-benzoquinone <-> S-adenosyl-L-methionine + 2-hexaprenyl-6-methoxy-1,4-benzoquinone  (intracellular)
   Genes: NECHADRAFT_58616

8. R04984, EC 1.14.13.-
   H(+) + H2O + NADP(+) + 2-Hexaprenyl-3-methyl-5-hydroxy-6-methoxy-1,4-benzoquinone <-> H(+) + dioxygen + NADPH + 2-Hexaprenyl-3-methyl-6-methoxy-1,4-benzoquinone  (intracellular)
   Genes: NECHADRAFT_69339

9. Polyisopentenylpyrolinate:4-hydroxybenzoate nonaprenyltransferase, EC 2.5.1.-, 2.5.1.39
   H(+) + diphosphate(3-) + 4-Hydroxy-3-polyprenylbenzoate <-> 4-hydroxybenzoate + all-trans-Polyprenyl diphosphate  (intracellular)
   Genes: NECHADRAFT_39817

10. R05616, EC 2.5.1.-, 2.5.1.39
   all-trans-Hexaprenyl diphosphate + 4-hydroxybenzoate <-> diphosphate(3-) + 3-hexaprenyl-4-hydroxybenzoate  (intracellular)
   Genes: NECHADRAFT_39817

11. solanesyl-diphosphate:4-hydroxybenzoate nonaprenyltransferase, EC 2.5.1.39
   H(+) + diphosphate(3-) + nonaprenyl-4-hydroxybenzoate <-> 4-hydroxybenzoate + Solanesyl diphosphate  (intracellular)
   Genes: NECHADRAFT_39817